# Fatty acid biosynthesis - Corynebacterium endometrii
KEGG pathway cee00061
Organism: Corynebacterium endometrii (Prokaryotes > Bacteria > Actinomycetota > Corynebacterium)
Genes are placed on KEGG's reference pathway by orthology. The organism may not use every step.
Class: Metabolism > Lipid metabolism

[Fatty acid biosynthesis, elongation (module M00083, complete in this genome)]
1. Acetyl-[acyl-carrier protein] + Malonyl-[acyl-carrier protein] => Acetoacetyl-[acp]. Acetyl-[acyl-carrier protein] + Malonyl-[acyl-carrier protein] <=> Acetoacetyl-[acp] + CO2 + Acyl-carrier protein (R04355, EC 2.3.1.-). Catalysed by fatty acid synthase, bacteria type: CENDO_01490, kasB (CENDO_09050).
2. Acetoacetyl-[acp] <=> (3R)-3-Hydroxybutanoyl-[acyl-carrier protein]. (3R)-3-Hydroxybutanoyl-[acyl-carrier protein] + NADP+ <=> Acetoacetyl-[acp] + NADPH + H+ (R04533, EC 1.1.1.100, 2.3.1.-). Catalysed by 3-oxoacyl-[acyl-carrier protein] reductase: fabG2 (CENDO_03180); fatty acid synthase, bacteria type: CENDO_01490, kasB.
3. (3R)-3-Hydroxybutanoyl-[acyl-carrier protein] <=> But-2-enoyl-[acyl-carrier protein]. (3R)-3-Hydroxybutanoyl-[acyl-carrier protein] <=> But-2-enoyl-[acyl-carrier protein] + H2O (R04428, EC 2.3.1.-). Catalysed by fatty acid synthase, bacteria type: CENDO_01490, kasB.
4. But-2-enoyl-[acyl-carrier protein] <=> Butyryl-[acp]. Butyryl-[acp] + NAD+ <=> But-2-enoyl-[acyl-carrier protein] + NADH + H+ (R04429, EC 2.3.1.-). Catalysed by fatty acid synthase, bacteria type: CENDO_01490, kasB.
5. Butyryl-[acp] + Malonyl-[acyl-carrier protein] => 3-Oxohexanoyl-[acp]. Butyryl-[acp] + Malonyl-[acyl-carrier protein] <=> 3-Oxohexanoyl-[acp] + CO2 + Acyl-carrier protein (R04952, EC 2.3.1.-). Catalysed by fatty acid synthase, bacteria type: CENDO_01490, kasB.
6. 3-Oxohexanoyl-[acp] <=> (3R)-3-Hydroxyhexanoyl-[acyl-carrier protein]. (3R)-3-Hydroxyhexanoyl-[acyl-carrier protein] + NADP+ <=> 3-Oxohexanoyl-[acp] + NADPH + H+ (R04953, EC 1.1.1.100, 2.3.1.-). Catalysed by 3-oxoacyl-[acyl-carrier protein] reductase: fabG2; fatty acid synthase, bacteria type: CENDO_01490, kasB.
7. (3R)-3-Hydroxyhexanoyl-[acyl-carrier protein] <=> trans-Hex-2-enoyl-[acp]. (3R)-3-Hydroxyhexanoyl-[acyl-carrier protein] <=> trans-Hex-2-enoyl-[acp] + H2O (R04954, EC 2.3.1.-). Catalysed by fatty acid synthase, bacteria type: CENDO_01490, kasB.
8. trans-Hex-2-enoyl-[acp] <=> Hexanoyl-[acp]. Hexanoyl-[acp] + NAD+ <=> trans-Hex-2-enoyl-[acp] + NADH + H+ (R04955, EC 2.3.1.-). Catalysed by fatty acid synthase, bacteria type: CENDO_01490, kasB.
9. Hexanoyl-[acp] + Malonyl-[acyl-carrier protein] => 3-Oxooctanoyl-[acp]. Hexanoyl-[acp] + Malonyl-[acyl-carrier protein] <=> 3-Oxooctanoyl-[acp] + CO2 + Acyl-carrier protein (R04957, EC 2.3.1.-). Catalysed by fatty acid synthase, bacteria type: CENDO_01490, kasB.
10. 3-Oxooctanoyl-[acp] <=> (3R)-3-Hydroxyoctanoyl-[acyl-carrier protein]. (3R)-3-Hydroxyoctanoyl-[acyl-carrier protein] + NADP+ <=> 3-Oxooctanoyl-[acp] + NADPH + H+ (R04536, EC 1.1.1.100, 2.3.1.-). Catalysed by 3-oxoacyl-[acyl-carrier protein] reductase: fabG2; fatty acid synthase, bacteria type: CENDO_01490, kasB.
11. (3R)-3-Hydroxyoctanoyl-[acyl-carrier protein] <=> trans-Oct-2-enoyl-[acp]. (3R)-3-Hydroxyoctanoyl-[acyl-carrier protein] <=> trans-Oct-2-enoyl-[acp] + H2O (R04537, EC 2.3.1.-). Catalysed by fatty acid synthase, bacteria type: CENDO_01490, kasB.
12. trans-Oct-2-enoyl-[acp] <=> Octanoyl-[acp]. Octanoyl-[acp] + NAD+ <=> trans-Oct-2-enoyl-[acp] + NADH + H+ (R04958, EC 2.3.1.-). Catalysed by fatty acid synthase, bacteria type: CENDO_01490, kasB.
13. Octanoyl-[acp] + Malonyl-[acyl-carrier protein] => 3-Oxodecanoyl-[acp]. Octanoyl-[acp] + Malonyl-[acyl-carrier protein] <=> 3-Oxodecanoyl-[acp] + CO2 + Acyl-carrier protein (R04960, EC 2.3.1.-). Catalysed by fatty acid synthase, bacteria type: CENDO_01490, kasB.
14. 3-Oxodecanoyl-[acp] <=> (3R)-3-Hydroxydecanoyl-[acyl-carrier protein]. (3R)-3-Hydroxydecanoyl-[acyl-carrier protein] + NADP+ <=> 3-Oxodecanoyl-[acp] + NADPH (R04534, EC 1.1.1.100, 2.3.1.-). Catalysed by 3-oxoacyl-[acyl-carrier protein] reductase: fabG2; fatty acid synthase, bacteria type: CENDO_01490, kasB.
15. (3R)-3-Hydroxydecanoyl-[acyl-carrier protein] <=> trans-Dec-2-enoyl-[acp]. (3R)-3-Hydroxydecanoyl-[acyl-carrier protein] <=> trans-Dec-2-enoyl-[acp] + H2O (R04535, EC 2.3.1.-). Catalysed by fatty acid synthase, bacteria type: CENDO_01490, kasB.
16. trans-Dec-2-enoyl-[acp] <=> Decanoyl-[acp]. Decanoyl-[acp] + NAD+ <=> trans-Dec-2-enoyl-[acp] + NADH + H+ (R04961, EC 2.3.1.-). Catalysed by fatty acid synthase, bacteria type: CENDO_01490, kasB.
17. Decanoyl-[acp] + Malonyl-[acyl-carrier protein] => 3-Oxododecanoyl-[acp]. Decanoyl-[acp] + Malonyl-[acyl-carrier protein] <=> 3-Oxododecanoyl-[acp] + CO2 + Acyl-carrier protein (R04963, EC 2.3.1.-). Catalysed by fatty acid synthase, bacteria type: CENDO_01490, kasB.
18. 3-Oxododecanoyl-[acp] <=> (3R)-3-Hydroxydodecanoyl-[acyl-carrier protein]. (3R)-3-Hydroxydodecanoyl-[acyl-carrier protein] + NADP+ <=> 3-Oxododecanoyl-[acp] + NADPH + H+ (R04964, EC 1.1.1.100, 2.3.1.-). Catalysed by 3-oxoacyl-[acyl-carrier protein] reductase: fabG2; fatty acid synthase, bacteria type: CENDO_01490, kasB.
19. (3R)-3-Hydroxydodecanoyl-[acyl-carrier protein] <=> trans-Dodec-2-enoyl-[acp]. (3R)-3-Hydroxydodecanoyl-[acyl-carrier protein] <=> trans-Dodec-2-enoyl-[acp] + H2O (R04965, EC 2.3.1.-). Catalysed by fatty acid synthase, bacteria type: CENDO_01490, kasB.
20. trans-Dodec-2-enoyl-[acp] <=> Dodecanoyl-[acyl-carrier protein]. Dodecanoyl-[acyl-carrier protein] + NAD+ <=> trans-Dodec-2-enoyl-[acp] + NADH + H+ (R04724, EC 2.3.1.-). Catalysed by fatty acid synthase, bacteria type: CENDO_01490, kasB.
21. Dodecanoyl-[acyl-carrier protein] + Malonyl-[acyl-carrier protein] => 3-Oxotetradecanoyl-[acp]. Dodecanoyl-[acyl-carrier protein] + Malonyl-[acyl-carrier protein] <=> 3-Oxotetradecanoyl-[acp] + CO2 + Acyl-carrier protein (R04726, EC 2.3.1.-). Catalysed by fatty acid synthase, bacteria type: CENDO_01490, kasB.
22. 3-Oxotetradecanoyl-[acp] <=> (3R)-3-Hydroxytetradecanoyl-[acyl-carrier protein]. (3R)-3-Hydroxytetradecanoyl-[acyl-carrier protein] + NADP+ <=> 3-Oxotetradecanoyl-[acp] + NADPH + H+ (R04566, EC 1.1.1.100, 2.3.1.-). Catalysed by 3-oxoacyl-[acyl-carrier protein] reductase: fabG2; fatty acid synthase, bacteria type: CENDO_01490, kasB.
23. (3R)-3-Hydroxytetradecanoyl-[acyl-carrier protein] <=> trans-Tetradec-2-enoyl-[acp]. (3R)-3-Hydroxytetradecanoyl-[acyl-carrier protein] <=> trans-Tetradec-2-enoyl-[acp] + H2O (R04568, EC 2.3.1.-). Catalysed by fatty acid synthase, bacteria type: CENDO_01490, kasB.
24. trans-Tetradec-2-enoyl-[acp] <=> Tetradecanoyl-[acp]. Tetradecanoyl-[acp] + NAD+ <=> trans-Tetradec-2-enoyl-[acp] + NADH + H+ (R04966, EC 2.3.1.-). Catalysed by fatty acid synthase, bacteria type: CENDO_01490, kasB.
25. Tetradecanoyl-[acp] + Malonyl-[acyl-carrier protein] => 3-Oxohexadecanoyl-[acp]. Tetradecanoyl-[acp] + Malonyl-[acyl-carrier protein] <=> 3-Oxohexadecanoyl-[acp] + CO2 + Acyl-carrier protein (R04968, EC 2.3.1.-). Catalysed by fatty acid synthase, bacteria type: CENDO_01490, kasB.
26. 3-Oxohexadecanoyl-[acp] <=> (3R)-3-Hydroxypalmitoyl-[acyl-carrier protein]. (3R)-3-Hydroxypalmitoyl-[acyl-carrier protein] + NADP+ <=> 3-Oxohexadecanoyl-[acp] + NADPH + H+ (R04543, EC 1.1.1.100, 2.3.1.-). Catalysed by 3-oxoacyl-[acyl-carrier protein] reductase: fabG2; fatty acid synthase, bacteria type: CENDO_01490, kasB.
27. (3R)-3-Hydroxypalmitoyl-[acyl-carrier protein] <=> trans-Hexadec-2-enoyl-[acp]. (3R)-3-Hydroxypalmitoyl-[acyl-carrier protein] <=> trans-Hexadec-2-enoyl-[acp] + H2O (R04544, EC 2.3.1.-). Catalysed by fatty acid synthase, bacteria type: CENDO_01490, kasB.
28. trans-Hexadec-2-enoyl-[acp] <=> Hexadecanoyl-[acp]. Hexadecanoyl-[acp] + NAD+ <=> trans-Hexadec-2-enoyl-[acp] + NADH + H+ (R04969, EC 2.3.1.-). Catalysed by fatty acid synthase, bacteria type: CENDO_01490, kasB.

[Fatty acid biosynthesis, initiation (module M00082, partly present)]
1. Acetyl-CoA <=> Malonyl-CoA. ATP + Acetyl-CoA + HCO3- <=> ADP + Orthophosphate + Malonyl-CoA (R00742, EC 6.4.1.2). Catalysed by acetyl-CoA/propionyl-CoA/long-chain acyl-CoA carboxylase, biotin carboxylase, biotin carboxyl carrier protein: accC (CENDO_02575), cfiB2 (CENDO_09540).
2. Malonyl-CoA => Malonyl-[acyl-carrier protein]. Malonyl-CoA + Acyl-carrier protein <=> CoA + Malonyl-[acyl-carrier protein] (R01626, EC 2.3.1.-). Catalysed by fatty acid synthase, bacteria type: CENDO_01490, kasB.
3. From the substrate of step 1: Acetyl-CoA => Acetyl-[acyl-carrier protein]. Acetyl-CoA + Acyl-carrier protein <=> CoA + Acetyl-[acyl-carrier protein] (R01624, EC 2.3.1.-). Catalysed by fatty acid synthase, bacteria type: CENDO_01490, kasB.
4. Acetyl-[acyl-carrier protein] + Malonyl-[acyl-carrier protein] => Acetoacetyl-[acp]. Reaction R04355 (CENDO_01490, kasB), as in step 1 of module M00083.

[Further reactions]
* Hexadecanoic acid => Palmitoyl-CoA. ATP + Hexadecanoic acid + CoA <=> AMP + Palmitoyl-CoA + Diphosphate (R01280, EC 6.2.1.3). Catalysed by long-chain-fatty-acid---CoA ligase: fadD1 (CENDO_01495), fadD2 (CENDO_01500), CENDO_08495.
* 3-Oxoacyl-[acyl-carrier protein] <=> (3R)-3-Hydroxyacyl-[acyl-carrier protein]. (3R)-3-Hydroxyacyl-[acyl-carrier protein] + NADP+ <=> 3-Oxoacyl-[acyl-carrier protein] + NADPH + H+ (R02767, EC 1.1.1.100). Catalysed by 3-oxoacyl-[acyl-carrier protein] reductase: fabG2.
* Hexadecanoyl-[acp] + Malonyl-[acyl-carrier protein] => 3-Oxostearoyl-[acp]. Hexadecanoyl-[acp] + Malonyl-[acyl-carrier protein] <=> 3-Oxostearoyl-[acp] + Acyl-carrier protein + CO2 (R07762, EC 2.3.1.-). Catalysed by fatty acid synthase, bacteria type: CENDO_01490, kasB.
* 3-Oxostearoyl-[acp] <=> (3R)-3-Hydroxyoctadecanoyl-[acyl-carrier protein]. 3-Oxostearoyl-[acp] + NADPH + H+ <=> (3R)-3-Hydroxyoctadecanoyl-[acyl-carrier protein] + NADP+ (R07763, EC 1.1.1.100, 2.3.1.-). Catalysed by 3-oxoacyl-[acyl-carrier protein] reductase: fabG2; fatty acid synthase, bacteria type: CENDO_01490, kasB.
* (3R)-3-Hydroxyoctadecanoyl-[acyl-carrier protein] <=> (2E)-Octadecenoyl-[acp]. (3R)-3-Hydroxyoctadecanoyl-[acyl-carrier protein] <=> (2E)-Octadecenoyl-[acp] + H2O (R07764, EC 2.3.1.-). Catalysed by fatty acid synthase, bacteria type: CENDO_01490, kasB.
* (2E)-Octadecenoyl-[acp] <=> Octadecanoyl-[acyl-carrier protein]. (2E)-Octadecenoyl-[acp] + NADH + H+ <=> Octadecanoyl-[acyl-carrier protein] + NAD+ (R07765, EC 2.3.1.-). Catalysed by fatty acid synthase, bacteria type: CENDO_01490, kasB.
* Hexadecanoyl-[acp] => Palmitoyl-CoA. Hexadecanoyl-[acp] + CoA <=> Palmitoyl-CoA + Acyl-carrier protein (R10700, EC 2.3.1.-). Catalysed by fatty acid synthase, bacteria type: CENDO_01490, kasB.
* Long-chain fatty acid => Long-chain acyl-CoA. ATP + Long-chain fatty acid + CoA <=> AMP + Diphosphate + Long-chain acyl-CoA (R00390, EC 6.2.1.3). Catalysed by long-chain-fatty-acid---CoA ligase: fadD1, fadD2, CENDO_08495.
* Malonyl-CoA + Acetyl-CoA => Long-chain acyl-CoA. Acetyl-CoA + n Malonyl-CoA + n NADPH + n NADH + 2n H+ <=> Long-chain acyl-CoA + n CoA + n CO2 + n NADP+ + n NAD+ + n H2O (R12328, EC 2.3.1.-). Catalysed by fatty acid synthase, bacteria type: CENDO_01490, kasB.

[Other genes on the map]
* acpM (CENDO_08145): Meromycolate extension acyl carrier protein [K02078]

[Modules complete in this genome]
* beta-Oxidation, acyl-CoA synthesis (M00086)
* Fatty acid biosynthesis, elongation (M00083)
